Organism: Aspergillus campestris IBT 28561. Proteins placed by automatic annotation (unreviewed entries).

Other members. Genes: P168DRAFT_179001 (A0A2I1CZX8)

Pathway: L-alanine degradation via transaminase pathway (amino-acid degradation) in Aspergillus campestris IBT 28561.
